Organism: Arthrobacter nitrophenolicus. Proteins placed by automatic annotation (unreviewed entries).

Sub-pathway: 4-amino-2-methyl-5-diphosphomethylpyrimidine from 5-amino-1-(5-phospho-D-ribosyl)imidazole
Step 2 of 3: hydroxymethylpyrimidine kinase (EC 2.7.1.49); phosphooxymethylpyrimidine kinase (EC 2.7.4.7). Genes: G205_01119 (L8TXU0)
  4-amino-5-hydroxymethyl-2-methylpyrimidine + ATP = 4-amino-2-methyl-5-(phosphooxymethyl)pyrimidine + ADP + H(+) [RHEA:23096]
  4-amino-2-methyl-5-(phosphooxymethyl)pyrimidine + ATP = 4-amino-2-methyl-5-(diphosphooxymethyl)pyrimidine + ADP [RHEA:19893]

Sub-pathway: thiamine phosphate from 4-amino-2-methyl-5-diphosphomethylpyrimidine and 4-methyl-5-(2-phosphoethyl)-thiazole
Step 1 of 1: thiamine phosphate synthase (EC 2.5.1.3). Genes: thiE (G205_10433, L8TTU8)
  2-[(2R,5Z)-2-carboxy-4-methylthiazol-5(2H)-ylidene]ethyl phosphate + 4-amino-2-methyl-5-(diphosphooxymethyl)pyrimidine + 2 H(+) = thiamine phosphate + CO2 + diphosphate [RHEA:47844]
  4-methyl-5-(2-phosphooxyethyl)-thiazole + 4-amino-2-methyl-5-(diphosphooxymethyl)pyrimidine + H(+) = thiamine phosphate + diphosphate [RHEA:22328]
  2-(2-carboxy-4-methylthiazol-5-yl)ethyl phosphate + 4-amino-2-methyl-5-(diphosphooxymethyl)pyrimidine + 2 H(+) = thiamine phosphate + CO2 + diphosphate [RHEA:47848]

Sub-pathway: thiamine diphosphate from thiamine phosphate
Step 1 of 1: thiamine-phosphate kinase (EC 2.7.4.16). Genes: thiL (G205_02758, L8TVY0)
  thiamine phosphate + ATP = thiamine diphosphate + ADP [RHEA:15913]

Not placed at a step:
Member: pyridoxal kinase (EC 2.7.1.35). Genes: G205_15900 (L8TKP6)
  pyridoxal + ATP = pyridoxal 5'-phosphate + ADP + H(+) [RHEA:10224]
Member: glycine oxidase (EC 1.4.3.19). Genes: G205_10428 (L8TMW9)
  glycine + O2 + H2O = glyoxylate + H2O2 + NH4(+) [RHEA:11532]

Pathway: thiamine diphosphate biosynthesis (cofactor biosynthesis) in Arthrobacter nitrophenolicus.
